RNA biosynthesis > organelle machinery > RNA polymerase activities > plastid-encoded RNA polymerase (PEP) complex > regulatory co-factor components > component TAC15
Beta vulgaris subsp. vulgaris, MapMan bin assignment (MapMan store resource 534)

Identifier: 15.6.1.2.3.4
Parent bin: RNA biosynthesis > organelle machinery > RNA polymerase activities > plastid-encoded RNA polymerase (PEP) complex > regulatory co-factor components

Genes assigned to this bin (1):
- bv_000080_qgzg
